One subsystem of iYLI647 (YeastsModels), a genome-scale metabolic model of Yarrowia lipolytica CLIB122: 7 reactions and 8 genes.

reaction | equation | compartment | EC | gene rule | PMID
glutamyl tRNA synthetase mitochondrial | ATP + L_Glutamate + tRNA Glu → AMP + Diphosphate + L Glutamyl tRNA Glu | mitochondrion | 6.1.1, 6.1.1.17, 6.1.1.24 | YALI0E17919g and YALI0E28468g | -
anthranilate synthase | chorismate + L_Glutamine → H + L_Glutamate + Pyruvate + Anthranilate | cytoplasm | 4.1.3.27 | (YALI0D11110g) or (YALI0E14751g) | -
glutamine synthetase | ATP + L_Glutamate + Ammonium → H + Phosphate + ADP + L_Glutamine | cytoplasm | 6.3.1.2 | YALI0D13024g and YALI0F00506g | -
glutamine fructose 6 phosphate transaminase | L_Glutamine + D Fructose 6 phosphate → L_Glutamate + D Glucosamine 6 phosphate | cytoplasm | 2.6.1.16 | YALI0B21428g | -
Glutamyl tRNA synthetase | ATP + L_Glutamate + tRNA Glu → AMP + Diphosphate + L Glutamyl tRNA Glu | cytoplasm | 6.1.1, 6.1.1.17, 6.1.1.24 | YALI0E17919g and YALI0E28468g | -
Glutaminyl tRNA synthetase | ATP + L_Glutamine + tRNA Gln → AMP + Diphosphate + L Glutaminyl tRNA Gln | cytoplasm | 6.1.1.18 | YALI0C03674g | -
glutaminase | H2O + L_Glutamine → L_Glutamate + Ammonium | cytoplasm | 1.4.1.13, 1.4.7.1, 3.5.1.2 | - | -

Subsystem: Glutamine Metabolism